L-tryptophan biosynthesis in Butyrivibrio proteoclasticus

Class: Amino-acid biosynthesis. Proteins placed by automatic annotation (unreviewed entries).

Sub-pathway: L-tryptophan from chorismate
Step 1 of 5: anthranilate synthase (EC 4.1.3.27). Genes: trpE (SAMN04487928_14810, A0A1I5YJN9)
  chorismate + L-glutamine = anthranilate + pyruvate + L-glutamate + H(+) [RHEA:21732]
Step 2 of 5: anthranilate phosphoribosyltransferase (EC 2.4.2.18). Genes: trpD (SAMN04487928_14815, A0A1I5YJZ1)
  N-(5-phospho-beta-D-ribosyl)anthranilate + diphosphate = 5-phospho-alpha-D-ribose 1-diphosphate + anthranilate [RHEA:11768]
Step 3 of 5: phosphoribosylanthranilate isomerase (EC 5.3.1.24). Genes: trpF (SAMN04487928_14813, A0A1I5YKS5)
  N-(5-phospho-beta-D-ribosyl)anthranilate = 1-(2-carboxyphenylamino)-1-deoxy-D-ribulose 5-phosphate [RHEA:21540]
Step 4 of 5: indole-3-glycerol-phosphate synthase (EC 4.1.1.48). Genes: trpC (SAMN04487928_14814, A0A1I5YJV3)
  1-(2-carboxyphenylamino)-1-deoxy-D-ribulose 5-phosphate + H(+) = (1S,2R)-1-C-(indol-3-yl)glycerol 3-phosphate + CO2 + H2O [RHEA:23476]
Step 5 of 5: tryptophan synthase (EC 4.2.1.20). Genes: trpA (SAMN04487928_14811, A0A1I5YJP6), trpB (SAMN04487928_14812, A0A1I5YJV5)
  (1S,2R)-1-C-(indol-3-yl)glycerol 3-phosphate + L-serine = D-glyceraldehyde 3-phosphate + L-tryptophan + H2O [RHEA:10532]
